Pathway: Glyoxylate and dicarboxylate metabolism - Janibacter sp. YB324
KEGG pathway jay00630
Organism: Janibacter sp. YB324 (Prokaryotes > Bacteria > Actinomycetota > Janibacter)
Projected from a reference pathway through KEGG orthologs, so not all of it need apply to this organism.
Only part of this genome's gene assignments is listed here.
Class: Metabolism > Carbohydrate metabolism

## Propanoyl-CoA metabolism, propanoyl-CoA => succinyl-CoA (module M00741, complete in this genome)
(1) Propanoyl-CoA => (S)-Methylmalonyl-CoA. ATP + Propanoyl-CoA + HCO3- <=> ADP + Orthophosphate + (S)-Methylmalonyl-CoA (R01859, EC 6.4.1.3). Catalysed by acetyl-CoA/propionyl-CoA/long-chain acyl-CoA carboxylase, biotin carboxylase, biotin carboxyl carrier protein: H7A72_11665; acetyl-CoA/propionyl-CoA carboxylase carboxyl transferase subunit: H7A72_09445; propionyl-CoA/long-chain acyl-CoA carboxylase carboxyl transferase subunit: H7A72_11555.
(2) (S)-Methylmalonyl-CoA => (R)-Methylmalonyl-CoA. (R)-Methylmalonyl-CoA <=> (S)-Methylmalonyl-CoA (R02765, EC 5.1.99.1). Catalysed by methylmalonyl-CoA/ethylmalonyl-CoA epimerase: mce (H7A72_04315).
(3) (R)-Methylmalonyl-CoA <=> Succinyl-CoA (R00833, EC 5.4.99.2). Catalysed by methylmalonyl-CoA mutase: H7A72_02960, scpA (H7A72_02965).

## Ethylmalonyl pathway (module M00373, partly present)
(1) Acetyl-CoA => Acetoacetyl-CoA. 2 Acetyl-CoA <=> CoA + Acetoacetyl-CoA (R00238, EC 2.3.1.9). Catalysed by acetyl-CoA C-acetyltransferase: H7A72_00320, H7A72_00625, H7A72_02640, H7A72_04325, H7A72_06365, H7A72_11205.
(2) Acetoacetyl-CoA => (R)-3-Hydroxybutanoyl-CoA. Reaction R01977.
(3) (R)-3-Hydroxybutanoyl-CoA => Crotonoyl-CoA. Reaction R03027.
(4) Crotonoyl-CoA => (2S)-Ethylmalonyl-CoA. Reaction R09291.
(5) (2S)-Ethylmalonyl-CoA <=> (2R)-Ethylmalonyl-CoA (R09979, EC 5.1.99.1). Catalysed by methylmalonyl-CoA/ethylmalonyl-CoA epimerase: mce.
(6) (2R)-Ethylmalonyl-CoA <=> (2S)-Methylsuccinyl-CoA (R09292, EC 5.4.99.63). Catalysed by ethylmalonyl-CoA mutase: H7A72_04265.
(7) (2S)-Methylsuccinyl-CoA => 2-Methylfumaryl-CoA. Reaction R09293.
(8) 2-Methylfumaryl-CoA => L-erythro-3-Methylmalyl-CoA. L-erythro-3-Methylmalyl-CoA <=> 2-Methylfumaryl-CoA + H2O (R05076, EC 4.2.1.148). Catalysed by 2-methylfumaryl-CoA hydratase: H7A72_03565.
(9) L-erythro-3-Methylmalyl-CoA => Propanoyl-CoA + Glyoxylate. Propanoyl-CoA + Glyoxylate <=> L-erythro-3-Methylmalyl-CoA (R00934, EC 4.1.3.24). Catalysed by malyl-CoA/(S)-citramalyl-CoA lyase: H7A72_03525.
(10) Glyoxylate <=> L-Malyl-CoA. L-Malyl-CoA <=> Acetyl-CoA + Glyoxylate (R00473, EC 4.1.3.24). Catalysed by malyl-CoA/(S)-citramalyl-CoA lyase: H7A72_03525.
(11) L-Malyl-CoA => (S)-Malate. Reaction R10612.
(12) From the product of step 9: Propanoyl-CoA => (S)-Methylmalonyl-CoA. Reaction R01859 (H7A72_11665, H7A72_09445, H7A72_11555), as in step 1 of module M00741.
(13) (S)-Methylmalonyl-CoA => (R)-Methylmalonyl-CoA. Reaction R02765 (mce), as in step 2 of module M00741.
(14) (R)-Methylmalonyl-CoA => Succinyl-CoA. Reaction R00833 (H7A72_02960, scpA), as in step 3 of module M00741.

## Glyoxylate cycle (module M00012, partly present)
(1) Acetyl-CoA + Oxaloacetate <=> Citrate. Citrate + CoA <=> Acetyl-CoA + H2O + Oxaloacetate (R00351, EC 2.3.3.1). Catalysed by citrate synthase: H7A72_01945, H7A72_03435.
(2) Citrate <=> cis-Aconitate. Citrate <=> cis-Aconitate + H2O (R01325, EC 4.2.1.3). Catalysed by aconitate hydratase: H7A72_06920.
(3) cis-Aconitate <=> Isocitrate. Isocitrate <=> cis-Aconitate + H2O (R01900, EC 4.2.1.3). Catalysed by aconitate hydratase: H7A72_06920.
(4) Isocitrate => Glyoxylate. Reaction R00479.
(5) Acetyl-CoA + Glyoxylate => (S)-Malate. Reaction R00473 (H7A72_03525), as in step 10 of module M00373. Then: L-Malyl-CoA + H2O <=> (S)-Malate + CoA (R10612).
(6) (S)-Malate <=> Oxaloacetate. (S)-Malate + NAD+ <=> Oxaloacetate + NADH + H+ (R00342, EC 1.1.1.37). Catalysed by malate dehydrogenase: H7A72_12015.

## Further reactions
  Glycolate + Oxygen <=> Glyoxylate + Hydrogen peroxide (R00475, EC 1.1.3.15). Catalysed by glycolate dehydrogenase FAD-linked subunit: H7A72_12955.
  Hydrogen peroxide => Oxygen. 2 Hydrogen peroxide <=> Oxygen + 2 H2O (R00009, EC 1.11.1.6). Catalysed by catalase: H7A72_09200.
  Glycine => L-Serine. 5,10-Methylenetetrahydrofolate + Glycine + H2O <=> Tetrahydrofolate + L-Serine (R00945, EC 2.1.2.1). Catalysed by glycine hydroxymethyltransferase: H7A72_04180.
  Glycine => Ammonia. Glycine + Tetrahydrofolate + NAD+ <=> 5,10-Methylenetetrahydrofolate + Ammonia + CO2 + NADH + H+ (R01221, EC 1.4.1.27). Catalysed by glycine cleavage system P protein (glycine dehydrogenase): gcvP (H7A72_07700); dihydrolipoyl dehydrogenase: lpdA (H7A72_06520), lpdA (H7A72_10305); glycine cleavage system T protein (aminomethyltransferase): gcvT (H7A72_06530); glycine cleavage system H protein: gcvH (H7A72_07675).
  Formate <=> CO2. Formate + NAD+ <=> H+ + CO2 + NADH (R00519, EC 1.17.1.9). Catalysed by formate dehydrogenase major subunit: H7A72_15350.
  2-Oxoglutarate + Glyoxylate => 2-Hydroxy-3-oxoadipate. 2-Hydroxy-3-oxoadipate + CO2 <=> 2-Oxoglutarate + Glyoxylate (R00474, EC 2.2.1.5). Catalysed by multifunctional 2-oxoglutarate metabolism enzyme: H7A72_04050.
  Glycolate => Glyoxylate. Glycolate + Acceptor <=> Glyoxylate + Reduced acceptor (R00476, EC 1.1.99.14). Catalysed by glycolate dehydrogenase FAD-linked subunit: H7A72_12955.
  L-Glutamate => L-Glutamine. ATP + L-Glutamate + Ammonia <=> ADP + Orthophosphate + L-Glutamine (R00253, EC 6.3.1.2). Catalysed by glutamine synthetase: glnA (H7A72_06440), H7A72_09265.
  D-Glycerate => 2-Phospho-D-glycerate. D-Glycerate + ATP <=> 2-Phospho-D-glycerate + ADP (R08572, EC 2.7.1.165). Catalysed by glycerate 2-kinase: H7A72_06590.
  Acetate => Acetyl-CoA. ATP + Acetate + CoA <=> AMP + Diphosphate + Acetyl-CoA (R00235, EC 6.2.1.1). Catalysed by acetyl-CoA synthetase: acs (H7A72_13505).
  4-Hydroxy-2-oxoglutarate <=> Pyruvate + Glyoxylate (R00470, EC 4.1.3.42). Catalysed by 2-dehydro-3-deoxyphosphogluconate aldolase / (4S)-4-hydroxy-2-oxoglutarate aldolase: eda (H7A72_07530).
  N-Formylderivatives => Formate. 10-Formyltetrahydrofolate + H2O <=> Formate + Tetrahydrofolate (R00944, EC 3.5.1.10). Catalysed by formyltetrahydrofolate deformylase: purU (H7A72_05040).

## Modules complete in this genome
  Propanoyl-CoA metabolism, propanoyl-CoA => succinyl-CoA (M00741)
  Glycine cleavage system (M00621)
